A KEGG organism pathway
Organism: Triticum aestivum (bread wheat) (Eukaryotes > Plants > Monocots > Grass family)
The steps and any description are KEGG's general ones. This genome's genes are matched to them by orthology.

[Genes]
  123039355: SKP1-like protein 1B [K03094]
  123040851: translation initiation factor IF-2-like [K03094]
  123042269: SKP1-like protein 11 [K03094]
  123042743: SKP1-like protein 1 isoform X1 [K03094]
  123043970: uncharacterized protein LOC123043970 [K03094]
  123044278: translation initiation factor IF-2-like [K03094]
  123049837: SKP1-like protein 1 [K03094]
  123050432: SKP1-like protein 1 [K03094]
  123050631: SKP1-like protein 1 [K03094]
  123050632: SKP1-like protein 1 [K03094]
  123055202: SKP1-like protein 1 [K03094]
  123055203: SKP1-like protein 1 [K03094]
  123058817: SKP1-like protein 1 [K03094]
  123059483: SKP1-like protein 1 [K03094]
  123059732: SKP1-like protein 15 [K03094]
  123064382: SKP1-like protein 1 [K03094]
  123064837: SKP1-like protein 4 [K03094]
  123065978: SKP1-like protein 1 [K03094]
  123068135: SKP1-like protein 11 [K03094]
  123073647: SKP1-like protein 1B [K03094]
  123073992: SKP1-like protein 4 [K03094]
  123075789: SKP1-like protein 1 [K03094]
  123082825: SKP1-like protein 1 [K03094]
  123082931: SKP1-like protein 1 [K03094]
  123088499: SKP1-like protein 1 [K03094]
  123089477: SKP1-like protein 1 [K03094]
  123100525: SKP1-like protein 1 [K03094]
  123101574: SKP1-like protein 1A [K03094]
  123104620: SKP1-like protein 1 [K03094]
  123105677: probable disease resistance protein At1g61300 isoform X1 [K03094]
  123106701: SKP1-like protein 1 [K03094]
  123106931: SKP1-like protein 11 [K03094]
  123107328: SKP1-like protein 1 [K03094]
  123107332: SKP1-like protein 1 [K03094]
  123108337: SKP1-like protein 1 [K03094]
  123111558: SKP1-like protein 1A [K03094]
  123111596: SKP1-like protein 1 [K03094]
  123112888: SKP1-like protein 1 [K03094]
  123114006: probable disease resistance protein At1g61300 [K03094]
  123115172: SKP1-like protein 1 [K03094]
  123115206: probable disease resistance protein At1g61300 [K03094]
  123115842: SKP1-like protein 1 [K03094]
  123116701: SKP1-like protein 1B [K03094]
  123116900: SKP1-like protein 4 [K03094]
  123119105: SKP1-like protein 11 [K03094]
  123120807: SKP1-like protein 1B [K03094]
  123121115: probable disease resistance protein At1g61300 [K03094]
  123122046: SKP1-like protein 18 [K03094]
  123122399: SKP1-like protein 1 [K03094]
  123123500: probable disease resistance protein At1g61300 isoform X1 [K03094]
  123123501: probable disease resistance protein At1g61300 [K03094]
  123124461: SKP1-like protein 1 [K03094]
  123124671: SKP1-like protein 1 [K03094]
  123125287: SKP1-like protein 1 [K03094]
  123125488: SKP1-like protein 4 [K03094]
  123125912: SKP1-like protein 1 [K03094]
  123125914: SKP1-like protein 1 [K03094]
  123129947: SKP1-like protein 1 [K03094]
  123129949: SKP1-like protein 1 [K03094]
  123131542: SKP1-like protein 1 [K03094]
  123133032: SKP1-like protein 1 [K03094]
  123133171: SKP1-like protein 1 [K03094]
  123135286: probable disease resistance protein At1g61300 [K03094]
  123140653: SKP1-like protein 1 [K03094]
  123140847: SKP1-like protein 1 [K03094]
  123143005: SKP1-like protein 1 [K03094]
  123145125: probable disease resistance protein At1g61300 [K03094]
  123146387: disease resistance protein UNI-like [K03094]
  123147348: SKP1-like protein 1 [K03094]
  123147349: SKP1-like protein 1 [K03094]
  123149828: SKP1-like protein 1 [K03094]
  123149929: SKP1-like protein 1 [K03094]
  123154852: SKP1-like protein 1A [K03094]
  123155679: SKP1-like protein 1 isoform X1 [K03094]
  123156037: SKP1-like protein 1 isoform X1 [K03094]
  123156451: SKP1-like protein 1 [K03094]
  123160480: SKP1-like protein 1 [K03094]
  123163138: SKP1-like protein 1 [K03094]
  123164114: SKP1-like protein 1 [K03094]
  123165315: SKP1-like protein 1 [K03094]
  123166598: SKP1-like protein 1 [K03094]
  123166866: SKP1-like protein 1 [K03094]
  123167147: SKP1-like protein 11 [K03094]
  123167981: SKP1-like protein 1 isoform X1 [K03094]
  123168476: SKP1-like protein 4 [K03094]
  123185016: uncharacterized protein LOC123185016 [K03094]
  123186398: SKP1-like protein 1 [K03094]
  123186685: SKP1-like protein 4 [K03094]
  123187715: uncharacterized protein LOC123187715 [K03094]
  543011: SKP1-like protein 1 [K03094]
  543111: SKP1-like protein 1 [K03094]
  123046191: casein kinase II subunit beta-1-like [K03115]
  123052124: putative casein kinase II subunit beta-4 [K03115]
  123052750: putative casein kinase II subunit beta-4 [K03115]
  123054069: casein kinase II subunit beta-1-like [K03115]
  123093986: putative casein kinase II subunit beta-4 isoform X1 [K03115]
  123099180: putative casein kinase II subunit beta-4 [K03115]
  123106147: putative casein kinase II subunit beta-4 [K03115]
  123128199: putative casein kinase II subunit beta-4 [K03115]
  123172147: putative casein kinase II subunit beta-4 [K03115]
  123181651: putative casein kinase II subunit beta-4 [K03115]
  123188649: putative casein kinase II subunit beta-4 isoform X1 [K03115]
  123189958: casein kinase II subunit beta-1-like isoform X1 [K03115]
  123043259: probable histone acetyltransferase HAC-like 3 [K04498; EC 2.3.1.48]
  123051125: probable histone acetyltransferase HAC-like 3 isoform X1 [K04498; EC 2.3.1.48]
  123063661: probable histone acetyltransferase HAC-like 3 isoform X1 [K04498; EC 2.3.1.48]
  123072802: probable histone acetyltransferase HAC-like 3 isoform X1 [K04498; EC 2.3.1.48]
  123080968: probable histone acetyltransferase HAC-like 3 isoform X1 [K04498; EC 2.3.1.48]
  123132160: probable histone acetyltransferase HAC-like 1 [K04498; EC 2.3.1.48]
  123136189: probable histone acetyltransferase HAC-like 1 isoform X1 [K04498; EC 2.3.1.48]
  123143696: probable histone acetyltransferase HAC-like 1 isoform X1 [K04498; EC 2.3.1.48]
  123148588: probable histone acetyltransferase HAC-like 1 [K04498; EC 2.3.1.48]
  123155949: probable histone acetyltransferase HAC-like 1 [K04498; EC 2.3.1.48]
  123166967: probable histone acetyltransferase HAC-like 1 [K04498; EC 2.3.1.48]
  123187080: probable histone acetyltransferase HAC-like 3 isoform X1 [K04498; EC 2.3.1.48]
  123044131: transcription factor-like protein DPB [K04683]
  123061886: transcription factor-like protein DPB isoform X1 [K04683]
  123065596: transcription factor-like protein DPB [K04683]
  123078985: transcription factor-like protein DPB [K04683]
  123084908: transcription factor-like protein DPB isoform X1 [K04683]
  123093170: transcription factor-like protein DPB [K04683]
  123098440: transcription factor-like protein DPB isoform X1 [K04683]
  123119153: transcription factor-like protein DPB [K04683]
  123180929: transcription factor-like protein DPB [K04683]
  123045390: histone deacetylase 9-like isoform X1 [K06067; EC 3.5.1.98]
  123053230: histone deacetylase 9-like isoform X1 [K06067; EC 3.5.1.98]
  123082164: histone deacetylase 2-like [K06067; EC 3.5.1.98]
  123094583: histone deacetylase 2-like [K06067; EC 3.5.1.98]
  123099675: histone deacetylase 2-like [K06067; EC 3.5.1.98]
  123107401: histone deacetylase 19-like [K06067; EC 3.5.1.98]
  123125147: histone deacetylase 19-like [K06067; EC 3.5.1.98]
  123127307: probable histone deacetylase 19 isoform X1 [K06067; EC 3.5.1.98]
  123136940: histone deacetylase 6-like [K06067; EC 3.5.1.98]
  123136961: probable histone deacetylase 19 isoform X1 [K06067; EC 3.5.1.98]
  123144362: histone deacetylase 6-like [K06067; EC 3.5.1.98]
  123148078: histone deacetylase 1-like [K06067; EC 3.5.1.98]
  123156061: histone deacetylase 1 [K06067; EC 3.5.1.98]
  123169305: histone deacetylase 1-like [K06067; EC 3.5.1.98]
  123189139: histone deacetylase 9-like isoform X1 [K06067; EC 3.5.1.98]
  543173: histone deacetylase 6 [K06067; EC 3.5.1.98]
  780688: probable histone deacetylase 19 isoform X1 [K06067; EC 3.5.1.98]
  123055074: ubiquitin-conjugating enzyme E2 28-like isoform X1 [K06689; EC 2.3.2.23]
  123078708: ubiquitin-conjugating enzyme E2 5A [K06689; EC 2.3.2.23]
  123079569: ubiquitin-conjugating enzyme E2-17 kDa-like [K06689; EC 2.3.2.23]
  123086909: ubiquitin-conjugating enzyme E2 28-like isoform X1 [K06689; EC 2.3.2.23]
  123096051: ubiquitin-conjugating enzyme E2 28-like [K06689; EC 2.3.2.23]
  123116053: ubiquitin-conjugating enzyme E2 28-like [K06689; EC 2.3.2.23]
  123130205: ubiquitin-conjugating enzyme E2 28-like [K06689; EC 2.3.2.23]
  123169481: ubiquitin-conjugating enzyme E2 28 [K06689; EC 2.3.2.23]
  123045247: probable UDP-N-acetylglucosamine--peptide N-acetylglucosaminyltransferase SEC [K09667; EC 2.4.1.255]
  123053079: probable UDP-N-acetylglucosamine--peptide N-acetylglucosaminyltransferase SEC [K09667; EC 2.4.1.255]
  123132163: probable UDP-N-acetylglucosamine--peptide N-acetylglucosaminyltransferase SPINDLY isoform X1 [K09667; EC 2.4.1.255]
  123136197: probable UDP-N-acetylglucosamine--peptide N-acetylglucosaminyltransferase SPINDLY [K09667; EC 2.4.1.255]
  123143698: probable UDP-N-acetylglucosamine--peptide N-acetylglucosaminyltransferase SPINDLY [K09667; EC 2.4.1.255]
  123188987: probable UDP-N-acetylglucosamine--peptide N-acetylglucosaminyltransferase SEC [K09667; EC 2.4.1.255]
  123061139: putative E3 ubiquitin-protein ligase RING1a isoform X1 [K10695; EC 2.3.2.27]
  123062299: putative E3 ubiquitin-protein ligase RING1a isoform X1 [K10695; EC 2.3.2.27]
  123071060: putative E3 ubiquitin-protein ligase RING1a isoform X1 [K10695; EC 2.3.2.27]
  123079431: putative E3 ubiquitin-protein ligase RING1a isoform X1 [K10695; EC 2.3.2.27]
  123138311: putative E3 ubiquitin-protein ligase RING1a [K10695; EC 2.3.2.27]
  123182491: putative E3 ubiquitin-protein ligase RING1a [K10695; EC 2.3.2.27]
  123061746: WD-40 repeat-containing protein MSI4-like isoform X1 [K10752]
  123070380: WD-40 repeat-containing protein MSI4-like isoform X1 [K10752]
  123078839: WD-40 repeat-containing protein MSI4-like isoform X1 [K10752]
  123104623: histone-binding protein MSI1-like [K10752]
  123112892: histone-binding protein MSI1-like [K10752]
  123113217: histone-binding protein MSI1 homolog [K10752]
  123120909: histone-binding protein MSI1 homolog [K10752]
  123122404: histone-binding protein MSI1-like [K10752]
  123122733: histone-binding protein MSI1 homolog [K10752]
  778411: histone-binding protein MSI1 homolog [K10752]
  123085669: histone-lysine N-methyltransferase EZ1-like isoform X1 [K11430; EC 2.1.1.356]
  123092326: histone-lysine N-methyltransferase EZ1-like isoform X1 [K11430; EC 2.1.1.356]
  123097675: histone-lysine N-methyltransferase EZ1-like isoform X1 [K11430; EC 2.1.1.356]
  123149880: histone-lysine N-methyltransferase EZ1-like isoform X1 [K11430; EC 2.1.1.356]
  123161470: histone-lysine N-methyltransferase EZ1-like [K11430; EC 2.1.1.356]
  123164379: histone-lysine N-methyltransferase EZ1-like [K11430; EC 2.1.1.356]
  123082994: polycomb group protein FIE1-like [K11462]
  123147438: polycomb group protein FIE1-like [K11462]
  123152022: polycomb group protein FIE1-like [K11462]
  123152038: polycomb group protein FIE1-like [K11462]
  123156985: polycomb group protein FIE1 [K11462]
  123167651: polycomb group protein FIE1 [K11462]
  123170765: polycomb group protein FIE1-like [K11462]
  123043012: polycomb group protein EMF2B-like [K11463]
  123050915: polycomb group protein EMF2B-like isoform X1 [K11463]
  123103470: polycomb group protein EMF2B-like [K11463]
  123111672: polycomb group protein EMF2B-like [K11463]
  123121170: polycomb group protein EMF2B-like [K11463]
  123176427: polycomb group protein EMF2B-like [K11463]
  123186874: polycomb group protein EMF2B-like isoform X1 [K11463]
  606372: polycomb group protein EMF2B [K11463]
  123127421: WD repeat-containing protein LWD1-like [K11805]
  123128013: protein TRANSPARENT TESTA GLABRA 1-like [K11805]
  123137081: WD repeat-containing protein LWD1-like isoform X1 [K11805]
  123137790: protein TRANSPARENT TESTA GLABRA 1-like [K11805]
  123145107: protein TRANSPARENT TESTA GLABRA 1-like [K11805]
  123070930: ubiquitin C-terminal hydrolase 13-like isoform X1 [K11838; EC 3.4.19.12]
  123102741: ubiquitin C-terminal hydrolase 12-like isoform X1 [K11838; EC 3.4.19.12]
  123069139: ubiquitin carboxyl-terminal hydrolase 2-like [K11844; EC 3.4.19.12]
  123122049: ubiquitin carboxyl-terminal hydrolase 2-like isoform X1 [K11844; EC 3.4.19.12]
  123168704: ubiquitin carboxyl-terminal hydrolase 16-like [K11844; EC 3.4.19.12]
  123045709: uncharacterized protein LOC123045709 [K14827]
  123053580: uncharacterized protein LOC123053580 [K14827]
  123189471: uncharacterized protein LOC123189471 [K14827]
  123044477: COMPASS-like H3K4 histone methylase component WDR5B [K14963]
  123052338: COMPASS-like H3K4 histone methylase component WDR5B [K14963]
  123087028: COMPASS-like H3K4 histone methylase component WDR5A [K14963]
  123090933: COMPASS-like H3K4 histone methylase component WDR5A [K14963]
  123095964: COMPASS-like H3K4 histone methylase component WDR5A [K14963]
  123188186: COMPASS-like H3K4 histone methylase component WDR5B [K14963]

This pathway is Polycomb repressive complex - Triticum aestivum (bread wheat).
KEGG pathway taes03083
Class: Genetic Information Processing > Chromosome
